L-leucine biosynthesis in Thermoleptolyngbya sichuanensis A183

Class: Amino-acid biosynthesis. Proteins placed by automatic annotation (unreviewed entries).

Sub-pathway: L-leucine from 3-methyl-2-oxobutanoate
Step 1 of 4: 2-isopropylmalate synthase (EC 2.3.3.13). Genes: leuA (HPC62_11370, A0A6M8BEI7)
  3-methyl-2-oxobutanoate + acetyl-CoA + H2O = (2S)-2-isopropylmalate + CoA + H(+) [RHEA:21524]
Step 2 of 4: 3-isopropylmalate dehydratase (EC 4.2.1.33). Genes: leuC (HPC62_07350, A0A6M8B6C0), leuD (HPC62_07375, A0A6M8BFV2)
  (2R,3S)-3-isopropylmalate = (2S)-2-isopropylmalate [RHEA:32287]
Step 3 of 4: 3-isopropylmalate dehydrogenase (EC 1.1.1.85). Genes: leuB (HPC62_10210, A0A6M8B8N3), HPC62_10570 (A0A6M8BQG4)
  (2R,3S)-3-isopropylmalate + NAD(+) = 4-methyl-2-oxopentanoate + CO2 + NADH [RHEA:32271]
Step 4 of 4: branched-chain-amino-acid transaminase (EC 2.6.1.42). Genes: ilvE (HPC62_22880, A0A6M8BPK4)
  L-isoleucine + 2-oxoglutarate = (S)-3-methyl-2-oxopentanoate + L-glutamate [RHEA:24801]
  L-leucine + 2-oxoglutarate = 4-methyl-2-oxopentanoate + L-glutamate [RHEA:18321]
  L-valine + 2-oxoglutarate = 3-methyl-2-oxobutanoate + L-glutamate [RHEA:24813]
